EMBL GEMs Alloscardovia macacae UMA81212: Membrane Lipid Metabolism
Organism: Alloscardovia macacae UMA81212
12 reactions and 2 genes.
The model file names no subsystems; reactions are grouped by the subsystem or pathway that their identifiers have in BiGG, VMH, KEGG or MetaCyc, so a group may be only a fragment of its pathway.

1. Acetyl-CoA C-acyltransferase (decanoyl-CoA) (r), EC 2.3.1.9
   3-Oxododecanoyl-CoA + CoA → Acetyl-CoA + Decanoyl-CoA (n-C10:0CoA)  (cytosol)
   Genes: WP_086106820.1

2. Acetyl-CoA C-acetyltransferase, EC 2.3.1.9
   2 Acetyl-CoA ⇌ Acetoacetyl-CoA + CoA  (cytosol)
   Genes: WP_086106820.1

3. Acetyl-CoA C-acyltransferase (butanoyl-CoA) (r), EC 2.3.1.9
   Acetyl-CoA + Butanoyl-CoA ⇌ 3-Oxohexanoyl-CoA + CoA  (cytosol)
   Genes: WP_086106820.1

4. Acetyl-CoA C-acyltransferase (hexanoyl-CoA) (r), EC 2.3.1.9
   Acetyl-CoA + Hexanoyl-CoA (n-C6:0CoA) ⇌ 3-Oxooctanoyl-CoA + CoA  (cytosol)
   Genes: WP_086106820.1

5. Acetyl-CoA C-acyltransferase (octanoyl-CoA) (r), EC 2.3.1.9
   Acetyl-CoA + Octanoyl-CoA (n-C8:0CoA) ⇌ 3-Oxodecanoyl-CoA + CoA  (cytosol)
   Genes: WP_086106820.1

6. Acetyl-CoA C-acyltransferase (dodecanoyl-CoA) (r), EC 2.3.1.9
   Acetyl-CoA + Dodecanoyl-CoA (n-C12:0CoA) ⇌ 3-Oxotetradecanoyl-CoA + CoA  (cytosol)
   Genes: WP_086106820.1

7. Acetyl-CoA C-acyltransferase (tetradecanoyl-CoA) (r), EC 2.3.1.9
   Acetyl-CoA + Tetradecanoyl-CoA (n-C14:0CoA) ⇌ 3-Oxohexadecanoyl-CoA + CoA  (cytosol)
   Genes: WP_086106820.1

8. Acetyl-CoA acyltransferase (hexadecanoyl-CoA), (r)
   3-Oxooctadecanoyl-CoA + CoA ⇌ Acetyl-CoA + Palmitoyl-CoA (n-C16:0CoA)  (cytosol)
   Genes: WP_086106820.1

9. Acetyl-CoA carboxylase, EC 6.4.1.2
   Acetyl-CoA + ATP + Bicarbonate → ADP + H+ + Malonyl-CoA + Phosphate  (cytosol)

10. Malonyl-CoA-ACP transacylase, EC 2.3.1.86
   Acyl carrier protein + Malonyl-CoA ⇌ CoA + Malonyl-[acyl-carrier protein]  (cytosol)

11. CDP-Diacylglycerol pyrophostatase (Ecoli)
   H2O + 0.02 CDPdiacylglycerol (E coli) → CMP + 2 H+ + 0.02 Phosphatidate (E.coli)  (cytosol)

12. CDP-Diacylglycerol synthetase (Ecoli)
   CTP + H+ + 0.02 Phosphatidate (E.coli) ⇌ Diphosphate + 0.02 CDPdiacylglycerol (E coli)  (cytosol)
   Genes: WP_086105938.1

Genes: WP_086106820.1, WP_086105938.1